Organism: Aquimixticola soesokkakensis. Proteins placed by automatic annotation (unreviewed entries).

Sub-pathway: thiamine phosphate from 4-amino-2-methyl-5-diphosphomethylpyrimidine and 4-methyl-5-(2-phosphoethyl)-thiazole
Step 1 of 1: thiamine phosphate synthase (EC 2.5.1.3). Genes: thiE (AQS8620_02948, A0A1Y5TH44)
  2-(2-carboxy-4-methylthiazol-5-yl)ethyl phosphate + 4-amino-2-methyl-5-(diphosphooxymethyl)pyrimidine + 2 H(+) = thiamine phosphate + CO2 + diphosphate [RHEA:47848]
  2-[(2R,5Z)-2-carboxy-4-methylthiazol-5(2H)-ylidene]ethyl phosphate + 4-amino-2-methyl-5-(diphosphooxymethyl)pyrimidine + 2 H(+) = thiamine phosphate + CO2 + diphosphate [RHEA:47844]
  4-methyl-5-(2-phosphooxyethyl)-thiazole + 4-amino-2-methyl-5-(diphosphooxymethyl)pyrimidine + H(+) = thiamine phosphate + diphosphate [RHEA:22328]

Not placed at a step:
Member: phosphomethylpyrimidine synthase (EC 4.1.99.17). Genes: thiC (AQS8620_02944, A0A1Y5THX5)
  5-amino-1-(5-phospho-beta-D-ribosyl)imidazole + S-adenosyl-L-methionine = 4-amino-2-methyl-5-(phosphooxymethyl)pyrimidine + CO + 5'-deoxyadenosine + formate + L-methionine + 3 H(+) [RHEA:24840]
Member: thiazole synthase (EC 2.8.1.10). Genes: thiG (AQS8620_02947, A0A1Y5TN27)
  [ThiS sulfur-carrier protein]-C-terminal-Gly-aminoethanethioate + 2-iminoacetate + 1-deoxy-D-xylulose 5-phosphate = [ThiS sulfur-carrier protein]-C-terminal Gly-Gly + 2-[(2R,5Z)-2-carboxy-4-methylthiazol-5(2H)-ylidene]ethyl phosphate + 2 H2O + H(+) [RHEA:26297]
Other members. Genes: thiD (AQS8620_02950, A0A1Y5TN54)

Pathway: thiamine diphosphate biosynthesis (cofactor biosynthesis) in Aquimixticola soesokkakensis.
